LPS lipid A biosynthesis in Flavobacterium hydrocarbonoxydans

Class: Bacterial outer membrane biogenesis. Proteins placed by automatic annotation (unreviewed entries).

Member: UDP-3-O-(3-hydroxymyristoyl)glucosamine N-acyltransferase (EC 2.3.1.191). Genes: lpxD (GON26_06315, A0A6I4NQK2), lpxD (GON26_10615, A0A6I4NT33)
  a UDP-3-O-[(3R)-3-hydroxyacyl]-alpha-D-glucosamine + a (3R)-hydroxyacyl-[ACP] = a UDP-2-N,3-O-bis[(3R)-3-hydroxyacyl]-alpha-D-glucosamine + holo-[ACP] + H(+) [RHEA:53836]
